MapMan bin: Protein biosynthesis > ribosome biogenesis > large ribosomal subunit (LSU) > LSU processome > 60S ribosomal subunit cytoplasmic maturation > maturation factor (OLI2)
Species: Brachypodium distachyon
Database: MapMan bin assignment (PLAZA 5.0)
Identifier: 17.1.2.2.3.6
Parent bin: Protein biosynthesis > ribosome biogenesis > large ribosomal subunit (LSU) > LSU processome > 60S ribosomal subunit cytoplasmic maturation

Genes assigned to this bin (1):
- LOC100833497 (25S rRNA (cytosine-C(5))-methyltransferase nop2)
